L-leucine biosynthesis in Acinetobacter halotolerans

Class: Amino-acid biosynthesis. Proteins placed by automatic annotation (unreviewed entries).

Sub-pathway: L-leucine from 3-methyl-2-oxobutanoate
Step 1 of 4: 2-isopropylmalate synthase (EC 2.3.3.13). Genes: leuA (EXE30_14425, A0A4V2DAM1)
  3-methyl-2-oxobutanoate + acetyl-CoA + H2O = (2S)-2-isopropylmalate + CoA + H(+) [RHEA:21524]
Step 2 of 4: 3-isopropylmalate dehydratase (EC 4.2.1.33). Genes: leuD (EXE30_08080, A0A4Q6XB21), leuC (EXE30_08075, A0A4Q6XGD8)
  (2R,3S)-3-isopropylmalate = (2S)-2-isopropylmalate [RHEA:32287]
Step 3 of 4: 3-isopropylmalate dehydrogenase (EC 1.1.1.85). Genes: leuB (EXE30_08090, A0A4Q6XBY5)
  (2R,3S)-3-isopropylmalate + NAD(+) = 4-methyl-2-oxopentanoate + CO2 + NADH [RHEA:32271]
Step 4 of 4: branched-chain-amino-acid transaminase (EC 2.6.1.42). Genes: ilvE (EXE30_12130, A0A4Q6XG84)
  L-valine + 2-oxoglutarate = 3-methyl-2-oxobutanoate + L-glutamate [RHEA:24813]
  L-isoleucine + 2-oxoglutarate = (S)-3-methyl-2-oxopentanoate + L-glutamate [RHEA:24801]
  L-leucine + 2-oxoglutarate = 4-methyl-2-oxopentanoate + L-glutamate [RHEA:18321]
